Pentose phosphate pathway - Bombus terrestris (buff-tailed bumblebee)
KEGG pathway bter00030
Organism: Bombus terrestris (buff-tailed bumblebee) (Eukaryotes > Animals > Insects > Hymenoptera)
Genes are placed on KEGG's reference pathway by orthology. The organism may not use every step.
Class: Metabolism > Carbohydrate metabolism

The pentose phosphate pathway is a process of glucose turnover that produces NADPH as reducing equivalents and pentoses as essential parts of nucleotides. There are two different phases in the pathway. One is irreversible oxidative phase in which glucose-6P is converted to ribulose-5P by oxidative decarboxylation, and NADPH is generated. The other is reversible non-oxidative phase in which phosphorylated sugars are interconverted to generate xylulose-5P, ribulose-5P, and ribose-5P. Phosphoribosyl pyrophosphate (PRPP) formed from ribose-5P is an activated compound used in the biosynthesis of histidine and purine/pyrimidine nucleotides. This pathway map also shows the Entner-Doudoroff pathway where 6-P-gluconate is dehydrated and then cleaved into pyruvate and glyceraldehyde-3P.

## Pentose phosphate pathway (Pentose phosphate cycle) (module M00004, complete in this genome)
1) beta-D-Glucose 6-phosphate => D-Glucono-1,5-lactone 6-phosphate. beta-D-Glucose 6-phosphate + NADP+ <=> D-Glucono-1,5-lactone 6-phosphate + NADPH + H+ (R02736, EC 1.1.1.363, 1.1.1.49). Catalysed by glucose-6-phosphate 1-dehydrogenase: Zw (100648124). Alternatively: beta-D-Glucose 6-phosphate + NAD+ <=> D-Glucono-1,5-lactone 6-phosphate + NADH + H+ (R10907, EC 1.1.1.363). Catalysed by glucose-6-phosphate 1-dehydrogenase: Zw.
2) D-Glucono-1,5-lactone 6-phosphate => 6-Phospho-D-gluconate. D-Glucono-1,5-lactone 6-phosphate + H2O <=> 6-Phospho-D-gluconate (R02035, EC 3.1.1.31). Catalysed by 6-phosphogluconolactonase: Pgls (100647184).
3) 6-Phospho-D-gluconate => D-Ribulose 5-phosphate. 6-Phospho-D-gluconate + NADP+ <=> D-Ribulose 5-phosphate + CO2 + NADPH + H+ (R01528, EC 1.1.1.44). Catalysed by 6-phosphogluconate dehydrogenase: Pgd (100645214). Alternatively: 6-Phospho-D-gluconate + NAD+ <=> D-Ribulose 5-phosphate + CO2 + NADH + H+ (R10221, EC 1.1.1.343). Catalysed by 6-phosphogluconate dehydrogenase: Pgd.
4) D-Ribulose 5-phosphate <=> D-Xylulose 5-phosphate (R01529, EC 5.1.3.1). Catalysed by ribulose-phosphate 3-epimerase: Rpe (100646306).
5) From the product of step 3: D-Ribulose 5-phosphate <=> D-Ribose 5-phosphate. D-Ribose 5-phosphate <=> D-Ribulose 5-phosphate (R01056, EC 5.3.1.6). Catalysed by ribose 5-phosphate isomerase A: Rpi (100643097).
6) D-Ribose 5-phosphate + D-Xylulose 5-phosphate <=> Sedoheptulose 7-phosphate + D-Glyceraldehyde 3-phosphate. Sedoheptulose 7-phosphate + D-Glyceraldehyde 3-phosphate <=> D-Ribose 5-phosphate + D-Xylulose 5-phosphate (R01641, EC 2.2.1.1). Catalysed by transketolase: 100649799.
7) Sedoheptulose 7-phosphate + D-Glyceraldehyde 3-phosphate <=> D-Erythrose 4-phosphate + D-Fructose 6-phosphate (R08575, EC 2.2.1.2). Catalysed by transaldolase: Taldo (100651996).
8) D-Erythrose 4-phosphate + D-Xylulose 5-phosphate <=> D-Fructose 6-phosphate + D-Glyceraldehyde 3-phosphate. D-Fructose 6-phosphate + D-Glyceraldehyde 3-phosphate <=> D-Erythrose 4-phosphate + D-Xylulose 5-phosphate (R01067, EC 2.2.1.1). Catalysed by transketolase: 100649799.
9) D-Fructose 6-phosphate <=> alpha-D-Glucose 6-phosphate. alpha-D-Glucose 6-phosphate <=> D-Fructose 6-phosphate (R13199, EC 5.3.1.9). Catalysed by glucose-6-phosphate isomerase: Pgi (100643448).
10) alpha-D-Glucose 6-phosphate <=> beta-D-Glucose 6-phosphate (R02739, EC 5.3.1.9). Catalysed by glucose-6-phosphate isomerase: Pgi.

## Further reactions
- D-Fructose 6-phosphate => D-Fructose 1,6-bisphosphate. ATP + D-Fructose 6-phosphate <=> ADP + D-Fructose 1,6-bisphosphate (R00756, EC 2.7.1.11). Catalysed by 6-phosphofructokinase 1: Pfk (100648793).
- D-Fructose 1,6-bisphosphate <=> D-Glyceraldehyde 3-phosphate. D-Fructose 1,6-bisphosphate <=> Glycerone phosphate + D-Glyceraldehyde 3-phosphate (R01068, EC 4.1.2.13). Catalysed by fructose-bisphosphate aldolase, class I: 100644112, Ald1 (100646763).
- D-Ribose 5-phosphate <=> 5-Phospho-alpha-D-ribose 1-diphosphate. ATP + D-Ribose 5-phosphate <=> AMP + 5-Phospho-alpha-D-ribose 1-diphosphate (R01049, EC 2.7.6.1). Catalysed by ribose-phosphate pyrophosphokinase: Prps (100644253).
- D-Fructose 1,6-bisphosphate => D-Fructose 6-phosphate. D-Fructose 1,6-bisphosphate + H2O <=> D-Fructose 6-phosphate + Orthophosphate (R00762, EC 3.1.3.11). Catalysed by fructose-1,6-bisphosphatase I: fbp (100650704).
- alpha-D-Glucose 6-phosphate <=> beta-D-Fructose 6-phosphate (R02740, EC 5.3.1.9). Catalysed by glucose-6-phosphate isomerase: Pgi.
- D-Glycerate => 2-Phospho-D-glycerate. D-Glycerate + ATP <=> 2-Phospho-D-glycerate + ADP (R08572, EC 2.7.1.165). Catalysed by glycerate 2-kinase: 100645084, 100650160.
- D-Glucose => D-Glucono-1,5-lactone. D-Glucose + Quinone <=> D-Glucono-1,5-lactone + Hydroquinone (R00305, EC 1.1.5.9). Catalysed by glucose 1-dehydrogenase (FAD, quinone): 100648192, 100643171.
- D-Glucono-1,5-lactone => D-Gluconic acid. D-Glucono-1,5-lactone + H2O <=> D-Gluconic acid (R01519, EC 3.1.1.17). Catalysed by gluconolactonase: 100644382, 100644503.
- D-Ribose <=> D-Ribose 5-phosphate. ATP + D-Ribose <=> ADP + D-Ribose 5-phosphate (R01051, EC 2.7.1.15). Catalysed by ribokinase: 100645497.
- alpha-D-Ribose 1-phosphate <=> D-Ribose 5-phosphate (R01057, EC 5.4.2.2, 5.4.2.7). Catalysed by phosphoglucomutase: Pgm1 (100650132); phosphoglucomutase / phosphopentomutase: Pgm2a (100648849).
- 2-Deoxy-D-ribose 1-phosphate <=> 2-Deoxy-D-ribose 5-phosphate (R02749, EC 5.4.2.7). Catalysed by phosphoglucomutase / phosphopentomutase: Pgm2a.
- 2-Deoxy-D-ribose 5-phosphate <=> D-Glyceraldehyde 3-phosphate. 2-Deoxy-D-ribose 5-phosphate <=> D-Glyceraldehyde 3-phosphate + Acetaldehyde (R01066, EC 4.1.2.4). Catalysed by deoxyribose-phosphate aldolase: Dera (100642731).
- Deoxyribose <=> 2-Deoxy-D-ribose 5-phosphate. 2-Deoxy-D-ribose 5-phosphate + ADP <=> Deoxyribose + ATP (R02750, EC 2.7.1.15). Catalysed by ribokinase: 100645497.

## Compounds on the reference map, across all species
Pyruvate; D-Glucose; D-Fructose 6-phosphate; D-Ribose 5-phosphate; D-Glyceraldehyde 3-phosphate; 5-Phospho-alpha-D-ribose 1-diphosphate; D-Ribose; 3-Phospho-D-glycerate; D-Glucono-1,5-lactone; D-Ribulose 5-phosphate; 2-Dehydro-3-deoxy-D-gluconate; beta-D-Glucose; D-Xylulose 5-phosphate; D-Gluconic acid; D-Glycerate; D-Erythrose 4-phosphate; 6-Phospho-D-gluconate; D-Fructose 1,6-bisphosphate; D-Glyceraldehyde; alpha-D-Ribose 1-phosphate; 2-Phospho-D-glycerate; alpha-D-Glucose 6-phosphate; 2-Deoxy-D-ribose 1-phosphate; 2-Deoxy-D-ribose 5-phosphate; D-Ribose 1,5-bisphosphate; beta-D-Glucose 6-phosphate; D-Ribulose 1,5-bisphosphate; 6-Phospho-2-dehydro-D-gluconate; D-Glucono-1,5-lactone 6-phosphate; Deoxyribose; Sedoheptulose; 2-Amino-2-deoxy-D-gluconate; 2-Dehydro-3-deoxy-6-phospho-D-gluconate; Sedoheptulose 7-phosphate; D-arabino-Hex-3-ulose 6-phosphate; 2-Keto-D-gluconic acid; D-Glucosaminate-6-phosphate

## Modules complete in this genome
- Pentose phosphate pathway (Pentose phosphate cycle) (M00004)
- PRPP biosynthesis, ribose-5P => PRPP (M00005)
- Pentose phosphate pathway, oxidative phase, glucose-6P => ribulose-5P (M00006)
- Pentose phosphate pathway, non-oxidative phase, fructose-6P => ribose-5P (M00007)

## Related pathways
- Glycolysis / Gluconeogenesis; Pentose and glucuronate interconversions; Galactose metabolism; Purine metabolism; Pyrimidine metabolism; Histidine metabolism; Glyoxylate and dicarboxylate metabolism; Vitamin B6 metabolism
